A KEGG organism pathway
Organism: Pandoraea oxalativorans (Prokaryotes > Bacteria > Betaproteobacteria > Pandoraea)
The steps and any description are KEGG's general ones. This genome's genes are matched to them by orthology.

## Reaction sequence 1 (genes listed for only part of it)
Step 1: Tetrahydrofolate <=> 5,10-Methylenetetrahydrofolate. 5,10-Methylenetetrahydrofolate + Glycine + H2O <=> Tetrahydrofolate + L-Serine (R00945, EC 2.1.2.1). Catalysed by glycine hydroxymethyltransferase: glyA (MB84_21935).
Step 2: 5,10-Methylenetetrahydrofolate <=> 5,10-Methenyltetrahydrofolate. 5,10-Methylenetetrahydrofolate + NADP+ <=> 5,10-Methenyltetrahydrofolate + NADPH (R01220, EC 1.5.1.5). Catalysed by methylenetetrahydrofolate dehydrogenase (NADP+) / methenyltetrahydrofolate cyclohydrolase: MB84_14235.
Step 3: 5,10-Methenyltetrahydrofolate <=> 10-Formyltetrahydrofolate. 5,10-Methenyltetrahydrofolate + H2O <=> 10-Formyltetrahydrofolate + H+ (R01655, EC 3.5.4.9). Catalysed by methylenetetrahydrofolate dehydrogenase (NADP+) / methenyltetrahydrofolate cyclohydrolase: MB84_14235.
Step 4: 10-Formyltetrahydrofolate <=> Tetrahydrofolate. Reaction R00943. No gene is listed for this step.

## Further reactions
  5-Methyltetrahydrofolate <=> Tetrahydrofolate. 5-Methyltetrahydrofolate + L-Homocysteine <=> Tetrahydrofolate + L-Methionine (R00946, EC 2.1.1.13). Catalysed by 5-methyltetrahydrofolate--homocysteine methyltransferase: MB84_06750, MB84_06755.
  Tetrahydrofolate <=> 5,10-Methylenetetrahydrofolate. [Protein]-S8-aminomethyldihydrolipoyllysine + Tetrahydrofolate <=> Dihydrolipoylprotein + 5,10-Methylenetetrahydrofolate + Ammonia (R04125, EC 2.1.2.10). Catalysed by glycine cleavage system T protein (aminomethyltransferase): MB84_03795.
  5,10-Methylenetetrahydrofolate <=> Dihydrofolate. dUMP + 5,10-Methylenetetrahydrofolate <=> Dihydrofolate + dTMP (R02101, EC 2.1.1.45). Catalysed by thymidylate synthase: MB84_12975.
  Dihydrofolate <=> Tetrahydrofolate. Tetrahydrofolate + NAD+ <=> Dihydrofolate + NADH + H+ (R00936, EC 1.5.1.3). Catalysed by dihydrofolate reductase: MB84_12970.
  Dihydrofolate <=> Tetrahydrofolate. Tetrahydrofolate + NADP+ <=> Dihydrofolate + NADPH + H+ (R00939, EC 1.5.1.3). Catalysed by dihydrofolate reductase: MB84_12970.
  5,10-Methylenetetrahydrofolate => 5-Methyltetrahydrofolate. 5-Methyltetrahydrofolate + NAD+ <=> 5,10-Methylenetetrahydrofolate + NADH + H+ (R07168, EC 1.5.1.54). Catalysed by methylenetetrahydrofolate reductase (NADH): MB84_05845.
  5,10-Methenyltetrahydrofolate => Folinic acid. Folinic acid <=> 5,10-Methenyltetrahydrofolate + H2O (R02300, EC 2.1.2.10). Catalysed by glycine cleavage system T protein (aminomethyltransferase): MB84_03795.
  5,10-Methenyltetrahydrofolate => Tetrahydrofolate. 5'-Phosphoribosylglycinamide + 5,10-Methenyltetrahydrofolate + H2O <=> 5'-Phosphoribosyl-N-formylglycinamide + Tetrahydrofolate (R04326, EC 2.1.2.2). Catalysed by phosphoribosylglycinamide formyltransferase 1: MB84_24025.
  10-Formyltetrahydrofolate => Tetrahydrofolate. 10-Formyltetrahydrofolate + H2O <=> Formate + Tetrahydrofolate (R00944, EC 3.5.1.10). Catalysed by formyltetrahydrofolate deformylase: MB84_07560.
  10-Formyltetrahydrofolate => Tetrahydrofolate. L-Methionyl-tRNA + 10-Formyltetrahydrofolate <=> Tetrahydrofolate + N-Formylmethionyl-tRNA (R03940, EC 2.1.2.9). Catalysed by methionyl-tRNA formyltransferase: MB84_05235.
  10-Formyltetrahydrofolate <=> Tetrahydrofolate. 10-Formyltetrahydrofolate + 5'-Phosphoribosylglycinamide <=> Tetrahydrofolate + 5'-Phosphoribosyl-N-formylglycinamide (R04325, EC 2.1.2.2). Catalysed by phosphoribosylglycinamide formyltransferase 1: MB84_24025.
  10-Formyltetrahydrofolate <=> Tetrahydrofolate. 10-Formyltetrahydrofolate + 1-(5'-Phosphoribosyl)-5-amino-4-imidazolecarboxamide <=> Tetrahydrofolate + 1-(5'-Phosphoribosyl)-5-formamido-4-imidazolecarboxamide (R04560, EC 2.1.2.3). Catalysed by phosphoribosylaminoimidazolecarboxamide formyltransferase / IMP cyclohydrolase: MB84_01170.
  Folate => Tetrahydrofolate. Tetrahydrofolate + 2 NAD+ <=> Folate + 2 NADH + 2 H+ (R00937, EC 1.5.1.3). Catalysed by dihydrofolate reductase: MB84_12970.
  Folate => Tetrahydrofolate. Tetrahydrofolate + 2 NADP+ <=> Folate + 2 NADPH + 2 H+ (R00940, EC 1.5.1.3). Catalysed by dihydrofolate reductase: MB84_12970.
  Folate <=> Dihydrofolate. Dihydrofolate + NAD+ <=> Folate + NADH + H+ (R02235, EC 1.5.1.3). Catalysed by dihydrofolate reductase: MB84_12970.
  Folate <=> Dihydrofolate. Dihydrofolate + NADP+ <=> Folate + NADPH + H+ (R02236, EC 1.5.1.3). Catalysed by dihydrofolate reductase: MB84_12970.

Name of this pathway: One carbon pool by folate - Pandoraea oxalativorans
KEGG pathway pox00670
Class: Metabolism > Metabolism of cofactors and vitamins

## Modules complete in this genome
  Tetrahydrofolate biosynthesis, GTP => THF (M00126)
  Glycine cleavage system (M00621)
